Pathway: Various types of N-glycan biosynthesis - Haliaeetus albicilla (white-tailed eagle)
KEGG pathway hald00513
Organism: Haliaeetus albicilla (white-tailed eagle) (Eukaryotes > Animals > Birds > Accipitriformes)
Derived from the reference map by orthology, which does not show that the pathway is active here.
Class: Metabolism > Glycan biosynthesis and metabolism

## Reactions
(Glc)3 (GlcNAc)2 (Man)9 (PP-Dol)1 + Protein asparagine => Dolichyl diphosphate + (Glc)3 (GlcNAc)2 (Man)9 (Asn)1. Protein asparagine + G00008 <=> Dolichyl diphosphate + G00009 (R05976, EC 2.4.99.18). Catalysed by dolichyl-diphosphooligosaccharide---protein glycosyltransferase: STT3A (104317198), STT3B (104323406); dolichyl-diphosphooligosaccharide---protein glycosyltransferase subunit 1 (ribophorin I): RPN1 (104310945); dolichyl-diphosphooligosaccharide---protein glycosyltransferase subunit 2 (ribophorin II): RPN2 (104323284); dolichyl-diphosphooligosaccharide---protein glycosyltransferase subunit DAD1/OST2: DAD1 (104314822); dolichyl-diphosphooligosaccharide---protein glycosyltransferase subunit DDOST/WBP1: DDOST (104311044); dolichyl-diphosphooligosaccharide---protein glycosyltransferase subunit MAGT1/TUSC3: 104317306, MAGT1 (104323621); oligosaccharyltransferase complex subunit OSTC: OSTC (104311573).
(GlcNAc)2 (Man)8 (Asn)1 => (GlcNAc)2 (Man)5 (Asn)1. G10694 + 3 H2O <=> G00012 + 3 D-Mannose (R12479, EC 3.2.1.113). Catalysed by mannosyl-oligosaccharide alpha-1,2-mannosidase: MAN1A2 (104322815), MAN1C1 (104323823).
(GlcNAc)2 (Man)5 (Asn)1 => (GlcNAc)3 (Man)5 (Asn)1. UDP-N-acetyl-D-glucosamine + G00012 <=> UDP + G00013 (R05983, EC 2.4.1.101). Catalysed by alpha-1,3-mannosyl-glycoprotein beta-1,2-N-acetylglucosaminyltransferase: MGAT1 (104318155).
(GlcNAc)4 (Man)3 (Asn)1 => Core fucose. GDP-L-fucose + G00015 <=> GDP + Core fucose (R05988, EC 2.4.1.68). Catalysed by glycoprotein 6-alpha-L-fucosyltransferase: FUT8 (104323419).
Core fucose => (Gal)2 (GlcNAc)4 (LFuc)1 (Man)3 (Asn)1. 2 UDP-D-galactose + Core fucose <=> 2 UDP + G00017 (R05989, EC 2.4.1.38). Catalysed by beta-1,4-galactosyltransferase 1: B4GALT1 (104314820); beta-1,4-galactosyltransferase 3: B4GALT3 (104325248).
(GlcNAc)3 (Man)3 (Asn)1 => (GlcNAc)3 (LFuc)1 (Man)3 (Asn)1. GDP-L-fucose + G00014 <=> GDP + G10770 (R09319, EC 2.4.1.68). Catalysed by glycoprotein 6-alpha-L-fucosyltransferase: FUT8.
(Gal)1 (GlcNAc)3 (LFuc)1 (Man)3 (Asn)1 => (Gal)1 (GlcNAc)2 (LFuc)1 (Man)3 (Asn)1. G13057 + H2O <=> N-Acetyl-D-glucosamine + G13058 (R09323, EC 3.2.1.52). Catalysed by hexosaminidase: HEXD (104311185).
UDP-N-acetyl-D-glucosamine + N-Acetyl-D-glucosaminyldiphosphodolichol <=> UDP + N,N'-Chitobiosyldiphosphodolichol (R05970, EC 2.4.1.141). Catalysed by beta-1,4-N-acetylglucosaminyltransferase: ALG13 (104318889); beta-1,4-N-acetylglucosaminyltransferase: ALG14 (104322054).
GDP-D-mannose + N,N'-Chitobiosyldiphosphodolichol <=> GDP + G00003 (R05972, EC 2.4.1.142). Catalysed by beta-1,4-mannosyltransferase: ALG1 (104310813).
GDP-D-mannose + G00003 <=> GDP + G00004 (R05973, EC 2.4.1.132). Catalysed by alpha-1,3/alpha-1,6-mannosyltransferase: ALG2 (104321685).
UDP-N-acetyl-D-glucosamine + G00015 <=> UDP + G00020 (R05987, EC 2.4.1.145). Catalysed by alpha-1,3-mannosylglycoprotein beta-1,4-N-acetylglucosaminyltransferase A/B: MGAT4B (104310552), MGAT4D (104320264), MGAT4A (104322386).
G00005 + GDP-D-mannose <=> G10526 + GDP (R06127, EC 2.4.1.131). Catalysed by alpha-1,2-mannosyltransferase: ALG11 (104313087).
G10526 + GDP-D-mannose <=> G00006 + GDP (R06128, EC 2.4.1.131). Catalysed by alpha-1,2-mannosyltransferase: ALG11.
GDP-D-mannose + G00004 <=> GDP + G00005 (R06238, EC 2.4.1.257). Catalysed by alpha-1,3/alpha-1,6-mannosyltransferase: ALG2.
Dolichyl phosphate D-mannose + G10596 <=> Dolichyl phosphate + G10597 (R06260, EC 2.4.1.260). Catalysed by alpha-1,6-mannosyltransferase: ALG12 (104311090).
Dolichyl phosphate D-mannose + G10597 <=> Dolichyl phosphate + G00007 (R06261, EC 2.4.1.261). Catalysed by alpha-1,2-mannosyltransferase: ALG9 (104319532).

## Interactions and regulation (reference wiring, genes placed by orthology)
Key: -> activation, -| inhibition, => induced expression, =| repressed expression, --- binding, -+- dissociation, ..> indirect effect, -/- lost interaction, ... state change.
MAN1A2/MAN1C1 is linked to MGAT1 (relation type not given)

## Other genes on the map
HEXB (104321413): beta-hexosaminidase subunit beta-like [K12373; EC 3.2.1.52]
HEXA (104311103): beta-hexosaminidase subunit alpha isoform X1 [K12373; EC 3.2.1.52]
MGAT4C (104319221): alpha-1,3-mannosyl-glycoprotein 4-beta-N-acetylglucosaminyltransferase C [K13748; EC 2.4.1.201, 2.4.1.145]
104322250: alpha-1,3-mannosyl-glycoprotein 4-beta-N-acetylglucosaminyltransferase C-like [K13748; EC 2.4.1.201, 2.4.1.145]
ST3GAL3 (104318373): CMP-N-acetylneuraminate-beta-1,4-galactoside alpha-2,3-sialyltransferase-like [K00781; EC 2.4.3.6]
B4GALNT3 (104321236): beta-1,4-N-acetylgalactosaminyltransferase 3 [K09656; EC 2.4.1.244]
CHST8 (104320843): carbohydrate sulfotransferase 8 [K09672; EC 2.8.2.-]
CHST9 (104325592): carbohydrate sulfotransferase 9 [K09673; EC 2.8.2.-]

## Modules complete in this genome
N-glycosylation by oligosaccharyltransferase (M00072)
